A KEGG organism pathway
Organism: Sphingorhabdus lacus (Prokaryotes > Bacteria > Alphaproteobacteria > Sphingorhabdus)
The steps and any description are KEGG's general ones. This genome's genes are matched to them by orthology.
Only part of this genome's gene assignments is listed here.

## Reaction sequence 1 (genes listed for only part of it)
1) D-Glyceraldehyde 3-phosphate + Pyruvate <=> 1-Deoxy-D-xylulose 5-phosphate. Pyruvate + D-Glyceraldehyde 3-phosphate <=> 1-Deoxy-D-xylulose 5-phosphate + CO2 (R05636, EC 2.2.1.7). Catalysed by 1-deoxy-D-xylulose-5-phosphate synthase: EUU25_11710.
2) 1-Deoxy-D-xylulose 5-phosphate => 2-C-Methyl-D-erythritol 4-phosphate. 2-C-Methyl-D-erythritol 4-phosphate + NADP+ <=> 1-Deoxy-D-xylulose 5-phosphate + NADPH + H+ (R05688, EC 1.1.1.267). Catalysed by 1-deoxy-D-xylulose-5-phosphate reductoisomerase: EUU25_03330.
3) 2-C-Methyl-D-erythritol 4-phosphate => 4-(Cytidine 5'-diphospho)-2-C-methyl-D-erythritol. 2-C-Methyl-D-erythritol 4-phosphate + CTP <=> 4-(Cytidine 5'-diphospho)-2-C-methyl-D-erythritol + Diphosphate (R05633, EC 2.7.7.60). Catalysed by 2-C-methyl-D-erythritol 4-phosphate cytidylyltransferase / 2-C-methyl-D-erythritol 2,4-cyclodiphosphate synthase: EUU25_03760.
4) 4-(Cytidine 5'-diphospho)-2-C-methyl-D-erythritol => 2-Phospho-4-(cytidine 5'-diphospho)-2-C-methyl-D-erythritol. 4-(Cytidine 5'-diphospho)-2-C-methyl-D-erythritol + ATP <=> 2-Phospho-4-(cytidine 5'-diphospho)-2-C-methyl-D-erythritol + ADP (R05634, EC 2.7.1.148). Catalysed by 4-diphosphocytidyl-2-C-methyl-D-erythritol kinase: EUU25_04100.
5) 2-Phospho-4-(cytidine 5'-diphospho)-2-C-methyl-D-erythritol => 2-C-Methyl-D-erythritol 2,4-cyclodiphosphate. 2-Phospho-4-(cytidine 5'-diphospho)-2-C-methyl-D-erythritol <=> 2-C-Methyl-D-erythritol 2,4-cyclodiphosphate + CMP (R05637, EC 4.6.1.12). Catalysed by 2-C-methyl-D-erythritol 4-phosphate cytidylyltransferase / 2-C-methyl-D-erythritol 2,4-cyclodiphosphate synthase: EUU25_03760.
6) 2-C-Methyl-D-erythritol 2,4-cyclodiphosphate => 1-Hydroxy-2-methyl-2-butenyl 4-diphosphate. 2-C-Methyl-D-erythritol 2,4-cyclodiphosphate + 2 Reduced ferredoxin <=> 1-Hydroxy-2-methyl-2-butenyl 4-diphosphate + H2O + 2 Oxidized ferredoxin (R08689, EC 1.17.7.1). Catalysed by (E)-4-hydroxy-3-methylbut-2-enyl-diphosphate synthase: EUU25_13655. Alternatively: 1-Hydroxy-2-methyl-2-butenyl 4-diphosphate + H2O + Oxidized flavodoxin <=> 2-C-Methyl-D-erythritol 2,4-cyclodiphosphate + Reduced flavodoxin (R10859, EC 1.17.7.3). Catalysed by (E)-4-hydroxy-3-methylbut-2-enyl-diphosphate synthase: EUU25_13655.
7) 1-Hydroxy-2-methyl-2-butenyl 4-diphosphate => Isopentenyl diphosphate. 1-Hydroxy-2-methyl-2-butenyl 4-diphosphate + 2 Reduced ferredoxin + 2 H+ <=> Isopentenyl diphosphate + 2 Oxidized ferredoxin + H2O (R05884, EC 1.17.7.4). Catalysed by 4-hydroxy-3-methylbut-2-en-1-yl diphosphate reductase: EUU25_06790.
8) Isopentenyl diphosphate <=> Dimethylallyl diphosphate. Reaction R01123.

## Reaction sequence 2 (genes listed for only part of it)
1) Dimethylallyl diphosphate + Isopentenyl diphosphate => Geranyl diphosphate. Dimethylallyl diphosphate + Isopentenyl diphosphate <=> Diphosphate + Geranyl diphosphate (R01658, EC 2.5.1.1). Catalysed by farnesyl diphosphate synthase: EUU25_14730.
2) Geranyl diphosphate + Isopentenyl diphosphate => trans,trans-Farnesyl diphosphate. Geranyl diphosphate + Isopentenyl diphosphate <=> Diphosphate + trans,trans-Farnesyl diphosphate (R02003, EC 2.5.1.10). Catalysed by farnesyl diphosphate synthase: EUU25_14730.
3) trans,trans-Farnesyl diphosphate + Isopentenyl diphosphate => Geranylgeranyl diphosphate. Reaction R02061.

## Further reactions
- Acetyl-CoA <=> Acetoacetyl-CoA. 2 Acetyl-CoA <=> CoA + Acetoacetyl-CoA (R00238, EC 2.3.1.16, 2.3.1.9). Catalysed by acetyl-CoA C-acetyltransferase: EUU25_02520, EUU25_06495, EUU25_08400, EUU25_08570, EUU25_11490, EUU25_11515, EUU25_14950, EUU25_15710.
- 1-Hydroxy-2-methyl-2-butenyl 4-diphosphate => Dimethylallyl diphosphate. Dimethylallyl diphosphate + 2 Oxidized ferredoxin + H2O <=> 1-Hydroxy-2-methyl-2-butenyl 4-diphosphate + 2 Reduced ferredoxin + 2 H+ (R08210, EC 1.17.7.4). Catalysed by 4-hydroxy-3-methylbut-2-en-1-yl diphosphate reductase: EUU25_06790.
- trans,trans-Farnesyl diphosphate => di-trans,poly-cis-Undecaprenyl diphosphate. trans,trans-Farnesyl diphosphate + 8 Isopentenyl diphosphate <=> di-trans,poly-cis-Undecaprenyl diphosphate + 8 Diphosphate (R06447, EC 2.5.1.31). Catalysed by undecaprenyl diphosphate synthase: uppS (EUU25_03320).
- trans,trans-Farnesyl diphosphate => all-trans-Octaprenyl diphosphate. trans,trans-Farnesyl diphosphate + 5 Isopentenyl diphosphate <=> all-trans-Octaprenyl diphosphate + 5 Diphosphate (R09248, EC 2.5.1.90). Catalysed by octaprenyl-diphosphate synthase: EUU25_07470.
- Geranylgeranyl diphosphate => Phytyl diphosphate. Geranylgeranyl diphosphate + 3 H+ + 3 NADPH <=> Phytyl diphosphate + 3 NADP+ (R02063, EC 1.3.1.83). Catalysed by geranylgeranyl diphosphate/geranylgeranyl-bacteriochlorophyllide a reductase: EUU25_10315.

The pathway described above: Terpenoid backbone biosynthesis - Sphingorhabdus lacus
KEGG pathway slaa00900
Class: Metabolism > Metabolism of terpenoids and polyketides
